Hypericibacter-adhaerens (paromita98/RECONSTRUCTION-OF-GENOME-SCALE-METABOLIC-MODEL): glycolysis I (from glucose 6-phosphate)
Organism: Hypericibacter adhaerens
43 reactions and 10 genes.

1. 2-phospho-D-glycerate hydro-lyase (phosphoenolpyruvate-forming), EC 4.2.1.11
   2-Phospho-D-glycerate <-> H2O + Phosphoenolpyruvate  (cytosol)
   Genes: NZ_CP042582_1_2537377_2536100 or NZ_CP042582_1_3350804_3352039

2. ATP:pyruvate 2-O-phosphotransferase, EC 2.7.1.40
   H+ + ADP + Phosphoenolpyruvate -> Pyruvate + ATP  (cytosol)
   Genes: NZ_CP042582_1_4466086_4467474

3. ATP:pyruvate,water phosphotransferase, EC 2.7.9.2
   H2O + Pyruvate + ATP -> Phosphate + 3 H+ + AMP + Phosphoenolpyruvate  (cytosol)

4. GTP:pyruvate 2-O-phosphotransferase, EC 2.7.1.40
   H+ + Phosphoenolpyruvate + GDP -> Pyruvate + GTP  (cytosol)
   Genes: NZ_CP042582_1_4466086_4467474

5. CTP:pyruvate 2-O-phosphotransferase, EC 2.7.1.40
   H+ + Phosphoenolpyruvate + CDP -> Pyruvate + CTP  (cytosol)
   Genes: NZ_CP042582_1_4466086_4467474

6. CTP:D-fructose-6-phosphate 1-phosphotransferase, EC 2.7.1.11
   CTP + D-fructose-6-phosphate -> H+ + CDP + D-fructose-1,6-bisphosphate  (cytosol)
   Genes: NZ_CP042582_1_4424311_4423241

7. D-Fructose-1,6-bisphosphate 1-phosphohydrolase, EC 3.1.3.11
   H2O + D-fructose-1,6-bisphosphate -> Phosphate + D-fructose-6-phosphate  (cytosol)
   Genes: NZ_CP042582_1_2937500_2936559

8. ATP:D-fructose-6-phosphate 1-phosphotransferase, EC 2.7.1.11
   ATP + D-fructose-6-phosphate -> H+ + ADP + D-fructose-1,6-bisphosphate  (cytosol)
   Genes: NZ_CP042582_1_4424311_4423241

9. D-fructose-1,6-bisphosphate D-glyceraldehyde-3-phosphate-lyase (glycerone-phosphate-forming), EC 4.1.2.13, 4.1.2.7
   D-fructose-1,6-bisphosphate <-> Glycerone-phosphate + Glyceraldehyde3-phosphate  (cytosol)

10. D-glyceraldehyde-3-phosphate aldose-ketose-isomerase, EC 5.3.1.1
   Glyceraldehyde3-phosphate <-> Glycerone-phosphate  (cytosol)
   Genes: NZ_CP042582_1_2544143_2543394

11. Sedoheptulose 1,7-bisphosphate D-glyceraldehyde-3-phosphate-lyase, EC 4.1.2.13, 4.1.2.7
   Sedoheptulose 1,7-bisphosphate <-> Glycerone-phosphate + D-Erythrose4-phosphate  (cytosol)

12. D-Fructose 1-phosphate D-glyceraldehyde-3-phosphate-lyase, EC 4.1.2.13, 4.1.2.7
   D-fructose-1-phosphate <-> Glycerone-phosphate + D-Glyceraldehyde  (cytosol)

13. beta-D-fructose-1,6-bisphosphate D-glyceraldehyde-3-phosphate-lyase (glycerone-phosphate-forming), EC 4.1.2.13, 4.1.2.7
   1,6-di-O-phosphonato-beta-D-fructofuranose <-> Glycerone-phosphate + Glyceraldehyde3-phosphate  (cytosol)

14. D-Glyceraldehyde-3-phosphate:NAD+ oxidoreductase(phosphorylating), EC 1.2.1.12
   Phosphate + NAD + Glyceraldehyde3-phosphate <-> H+ + NADH + 1,3-Bisphospho-D-glycerate  (cytosol)
   Genes: NZ_CP042582_1_4393162_4394172

15. ATP:3-phospho-D-glycerate 1-phosphotransferase, EC 2.7.2.3
   3-Phosphoglycerate + ATP <-> ADP + 1,3-Bisphospho-D-glycerate  (cytosol)
   Genes: NZ_CP042582_1_5305672_5304482

16. UTP:D-fructose-6-phosphate 1-phosphotransferase, EC 2.7.1.11
   UTP + D-fructose-6-phosphate -> H+ + UDP + D-fructose-1,6-bisphosphate  (cytosol)
   Genes: NZ_CP042582_1_4424311_4423241

17. ITP:D-fructose-6-phosphate 1-phosphotransferase, EC 2.7.1.11
   ITP + D-fructose-6-phosphate -> H+ + IDP + D-fructose-1,6-bisphosphate  (cytosol)
   Genes: NZ_CP042582_1_4424311_4423241

18. ITP:pyruvate 2-O-phosphotransferase, EC 2.7.1.40
   H+ + Phosphoenolpyruvate + IDP -> Pyruvate + ITP  (cytosol)
   Genes: NZ_CP042582_1_4466086_4467474

19. ITP:Sedoheptulose 7-phosphate 1-phosphotransferase, EC 2.7.1.11
   ITP + Sedoheptulose7-phosphate -> H+ + IDP + Sedoheptulose 1,7-bisphosphate  (cytosol)
   Genes: NZ_CP042582_1_4424311_4423241

20. ITP:D-Tagatose 6-phosphate 1-phosphotransferase, EC 2.7.1.11
   ITP + D-Tagatose 6-phosphate -> H+ + IDP + D-Tagatose 1,6-biphosphate  (cytosol)
   Genes: NZ_CP042582_1_4424311_4423241

21. ITP:D-fructose-6-phosphate 1-phosphotransferase, EC 2.7.1.11
   ITP + 6-O-phosphonato-beta-D-fructofuranose -> H+ + IDP + 1,6-di-O-phosphonato-beta-D-fructofuranose  (cytosol)
   Genes: NZ_CP042582_1_4424311_4423241

22. beta-D-Fructose 1,6-bisphosphate 1-phosphohydrolase, EC 3.1.3.11
   H2O + 1,6-di-O-phosphonato-beta-D-fructofuranose -> Phosphate + 6-O-phosphonato-beta-D-fructofuranose  (cytosol)
   Genes: NZ_CP042582_1_2937500_2936559

23. CTP:D-fructose-6-phosphate 1-phosphotransferase, EC 2.7.1.11
   CTP + 6-O-phosphonato-beta-D-fructofuranose -> H+ + CDP + 1,6-di-O-phosphonato-beta-D-fructofuranose  (cytosol)
   Genes: NZ_CP042582_1_4424311_4423241

24. Fructose-bisphosphatase, EC 3.1.3.11
   H2O + 1,6-di-O-phosphonato-beta-D-fructofuranose -> Phosphate + D-fructose-6-phosphate  (cytosol)
   Genes: NZ_CP042582_1_2937500_2936559

25. D-glucose-6-phosphate aldose-ketose-isomerase, EC 5.3.1.9
   D-glucose-6-phosphate <-> D-fructose-6-phosphate  (cytosol)
   Genes: NZ_CP042582_1_1429220_1427628

26. beta-D-Glucose 6-phosphate ketol-isomerase, EC 5.3.1.9
   beta-D-Glucose 6-phosphate <-> D-fructose-6-phosphate  (cytosol)
   Genes: NZ_CP042582_1_1429220_1427628

27. UTP:D-fructose-6-phosphate 1-phosphotransferase, EC 2.7.1.11
   UTP + 6-O-phosphonato-beta-D-fructofuranose -> H+ + UDP + 1,6-di-O-phosphonato-beta-D-fructofuranose  (cytosol)
   Genes: NZ_CP042582_1_4424311_4423241

28. alpha-D-Glucose 6-phosphate ketol-isomerase, EC 5.3.1.9
   6-O-phosphonato-alpha-D-glucopyranose <-> 6-O-phosphonato-beta-D-fructofuranose  (cytosol)
   Genes: NZ_CP042582_1_1429220_1427628

29. ATP:D-fructose-6-phosphate 1-phosphotransferase, EC 2.7.1.11
   ATP + 6-O-phosphonato-beta-D-fructofuranose -> H+ + ADP + 1,6-di-O-phosphonato-beta-D-fructofuranose  (cytosol)
   Genes: NZ_CP042582_1_4424311_4423241

30. CTP:Sedoheptulose 7-phosphate 1-phosphotransferase, EC 2.7.1.11
   CTP + Sedoheptulose7-phosphate -> H+ + CDP + Sedoheptulose 1,7-bisphosphate  (cytosol)
   Genes: NZ_CP042582_1_4424311_4423241

31. CTP:D-Tagatose 6-phosphate 1-phosphotransferase, EC 2.7.1.11
   CTP + D-Tagatose 6-phosphate -> H+ + CDP + D-Tagatose 1,6-biphosphate  (cytosol)
   Genes: NZ_CP042582_1_4424311_4423241

32. UTP:pyruvate 2-O-phosphotransferase, EC 2.7.1.40
   H+ + UDP + Phosphoenolpyruvate -> Pyruvate + UTP  (cytosol)
   Genes: NZ_CP042582_1_4466086_4467474

33. UTP:Sedoheptulose 7-phosphate 1-phosphotransferase, EC 2.7.1.11
   UTP + Sedoheptulose7-phosphate -> H+ + UDP + Sedoheptulose 1,7-bisphosphate  (cytosol)
   Genes: NZ_CP042582_1_4424311_4423241

34. UTP:D-Tagatose 6-phosphate 1-phosphotransferase, EC 2.7.1.11
   UTP + D-Tagatose 6-phosphate -> H+ + UDP + D-Tagatose 1,6-biphosphate  (cytosol)
   Genes: NZ_CP042582_1_4424311_4423241

35. dATP:pyruvate 2-O-phosphotransferase, EC 2.7.1.40
   H+ + Phosphoenolpyruvate + dADP -> Pyruvate + dATP  (cytosol)
   Genes: NZ_CP042582_1_4466086_4467474

36. dGTP:pyruvate 2-O-phosphotransferase, EC 2.7.1.40
   H+ + Phosphoenolpyruvate + dGDP -> Pyruvate + dGTP  (cytosol)
   Genes: NZ_CP042582_1_4466086_4467474

37. NTP:pyruvate O2-phosphotransferase, EC 2.7.1.40
   H+ + Phosphoenolpyruvate + NDP -> Pyruvate + NTP  (cytosol)
   Genes: NZ_CP042582_1_4466086_4467474

38. 2,3-bisphospho-D-glycerate 2-phosphohydrolase, EC 5.4.2.11, 3.1.3.13
   H2O + DPG -> Phosphate + 2 H+ + 3-Phosphoglycerate  (cytosol)

39. 2-Phospho-D-glycerate 2,3-phosphomutase, EC 5.4.2.12
   2-Phospho-D-glycerate <-> 3-Phosphoglycerate  (cytosol)
   Genes: NZ_CP042582_1_5194472_5195986

40. ATP:Sedoheptulose 7-phosphate 1-phosphotransferase, EC 2.7.1.11
   ATP + Sedoheptulose7-phosphate -> H+ + ADP + Sedoheptulose 1,7-bisphosphate  (cytosol)
   Genes: NZ_CP042582_1_4424311_4423241

41. alpha-D-Glucose 6-phosphate ketol-isomerase, EC 5.3.1.9
   D-glucose-6-phosphate <-> beta-D-Glucose 6-phosphate  (cytosol)
   Genes: NZ_CP042582_1_1429220_1427628

42. ATP:D-tagatose-6-phosphate 1-phosphotransferase, EC 2.7.1.11
   ATP + D-Tagatose 6-phosphate -> H+ + ADP + D-Tagatose 1,6-biphosphate  (cytosol)
   Genes: NZ_CP042582_1_4424311_4423241

43. 3-Phospho-D-erythronate hydro-lyase, EC 4.2.1.11
   3-Phospho-D-erythronate <-> H2O + Phosphoenol-4-deoxy-3-tetrulosonate  (cytosol)
   Genes: NZ_CP042582_1_2537377_2536100 or NZ_CP042582_1_3350804_3352039